A KEGG organism pathway
Organism: Arthrobacter sp. PAMC25564 (Prokaryotes > Bacteria > Actinomycetota > Arthrobacter)
Derived from the reference map by orthology, which does not show that the pathway is active here.

Reaction sequence 1
1) beta-D-Glucose 6-phosphate => D-Glucono-1,5-lactone 6-phosphate. beta-D-Glucose 6-phosphate + NADP+ <=> D-Glucono-1,5-lactone 6-phosphate + NADPH + H+ (R02736, EC 1.1.1.363, 1.1.1.49). Catalysed by glucose-6-phosphate 1-dehydrogenase: E5206_10105, E5206_13070. Alternatively: beta-D-Glucose 6-phosphate + NAD+ <=> D-Glucono-1,5-lactone 6-phosphate + NADH + H+ (R10907, EC 1.1.1.363). Catalysed by glucose-6-phosphate 1-dehydrogenase: E5206_10105, E5206_13070.
2) D-Glucono-1,5-lactone 6-phosphate => 6-Phospho-D-gluconate. D-Glucono-1,5-lactone 6-phosphate + H2O <=> 6-Phospho-D-gluconate (R02035, EC 3.1.1.31). Catalysed by 6-phosphogluconolactonase: pgl (E5206_13080).
3) 6-Phospho-D-gluconate => D-Ribulose 5-phosphate. 6-Phospho-D-gluconate + NADP+ <=> D-Ribulose 5-phosphate + CO2 + NADPH + H+ (R01528, EC 1.1.1.44). Catalysed by 6-phosphogluconate dehydrogenase: gnd (E5206_03075), gndA (E5206_10310). Alternatively: 6-Phospho-D-gluconate + NAD+ <=> D-Ribulose 5-phosphate + CO2 + NADH + H+ (R10221, EC 1.1.1.343). Catalysed by 6-phosphogluconate dehydrogenase: gnd, gndA.
4) D-Ribulose 5-phosphate <=> D-Xylulose 5-phosphate (R01529, EC 5.1.3.1). Catalysed by ribulose-phosphate 3-epimerase: rpe (E5206_15075).
5) From the product of step 3: D-Ribulose 5-phosphate <=> D-Ribose 5-phosphate. D-Ribose 5-phosphate <=> D-Ribulose 5-phosphate (R01056, EC 5.3.1.6). Catalysed by ribose 5-phosphate isomerase B: E5206_00470, E5206_10495.
6) D-Ribose 5-phosphate + D-Xylulose 5-phosphate <=> Sedoheptulose 7-phosphate + D-Glyceraldehyde 3-phosphate. Sedoheptulose 7-phosphate + D-Glyceraldehyde 3-phosphate <=> D-Ribose 5-phosphate + D-Xylulose 5-phosphate (R01641, EC 2.2.1.1). Catalysed by transketolase: E5206_00495, E5206_00500, E5206_13055.
7) Sedoheptulose 7-phosphate + D-Glyceraldehyde 3-phosphate <=> D-Erythrose 4-phosphate + D-Fructose 6-phosphate (R08575, EC 2.2.1.2). Catalysed by transaldolase: tal (E5206_13060).
8) D-Erythrose 4-phosphate + D-Xylulose 5-phosphate <=> D-Fructose 6-phosphate + D-Glyceraldehyde 3-phosphate. D-Fructose 6-phosphate + D-Glyceraldehyde 3-phosphate <=> D-Erythrose 4-phosphate + D-Xylulose 5-phosphate (R01067, EC 2.2.1.1). Catalysed by transketolase: E5206_00495, E5206_00500, E5206_13055.
9) D-Fructose 6-phosphate <=> alpha-D-Glucose 6-phosphate. alpha-D-Glucose 6-phosphate <=> D-Fructose 6-phosphate (R13199, EC 5.3.1.9). Catalysed by glucose-6-phosphate isomerase: E5206_13065.
10) alpha-D-Glucose 6-phosphate <=> beta-D-Glucose 6-phosphate (R02739, EC 5.3.1.9). Catalysed by glucose-6-phosphate isomerase: E5206_13065.

Reaction sequence 2 (genes listed for only part of it)
1) D-Ribulose 5-phosphate + Formaldehyde <=> D-arabino-Hex-3-ulose 6-phosphate. Reaction R05338. No gene is listed for this step.
2) D-arabino-Hex-3-ulose 6-phosphate <=> D-Fructose 6-phosphate. Reaction R05339. No gene is listed for this step.
3) D-Fructose 6-phosphate => D-Fructose 1,6-bisphosphate. ATP + D-Fructose 6-phosphate <=> ADP + D-Fructose 1,6-bisphosphate (R00756, EC 2.7.1.11). Catalysed by 6-phosphofructokinase 2: E5206_10380; ATP-dependent phosphofructokinase / diphosphate-dependent phosphofructokinase: E5206_06920.
4) D-Fructose 1,6-bisphosphate <=> D-Glyceraldehyde 3-phosphate. D-Fructose 1,6-bisphosphate <=> Glycerone phosphate + D-Glyceraldehyde 3-phosphate (R01068, EC 4.1.2.13). Catalysed by fructose-bisphosphate aldolase, class II: fbaA (E5206_00980).

Further reactions
* D-Ribose 5-phosphate <=> 5-Phospho-alpha-D-ribose 1-diphosphate. ATP + D-Ribose 5-phosphate <=> AMP + 5-Phospho-alpha-D-ribose 1-diphosphate (R01049, EC 2.7.6.1). Catalysed by ribose-phosphate pyrophosphokinase: E5206_17210.
* D-Fructose 6-phosphate <=> D-Fructose 1,6-bisphosphate. Diphosphate + D-Fructose 6-phosphate <=> Orthophosphate + D-Fructose 1,6-bisphosphate (R00764, EC 2.7.1.90). Catalysed by ATP-dependent phosphofructokinase / diphosphate-dependent phosphofructokinase: E5206_06920.
* D-Fructose 1,6-bisphosphate => D-Fructose 6-phosphate. D-Fructose 1,6-bisphosphate + H2O <=> D-Fructose 6-phosphate + Orthophosphate (R00762, EC 3.1.3.11). Catalysed by fructose-1,6-bisphosphatase II: glpX (E5206_17385).
* alpha-D-Glucose 6-phosphate <=> beta-D-Fructose 6-phosphate (R02740, EC 5.3.1.9). Catalysed by glucose-6-phosphate isomerase: E5206_13065.
* D-Gluconic acid => 6-Phospho-D-gluconate. ATP + D-Gluconic acid <=> ADP + 6-Phospho-D-gluconate (R01737, EC 2.7.1.12). Catalysed by gluconokinase: E5206_08190, E5206_11160, E5206_14660.
* D-Ribose <=> D-Ribose 5-phosphate. ATP + D-Ribose <=> ADP + D-Ribose 5-phosphate (R01051, EC 2.7.1.15). Catalysed by ribokinase: E5206_01830.
* alpha-D-Ribose 1-phosphate <=> D-Ribose 5-phosphate (R01057, EC 5.4.2.2). Catalysed by phosphoglucomutase: E5206_02335.
* 2-Deoxy-D-ribose 5-phosphate <=> D-Glyceraldehyde 3-phosphate. 2-Deoxy-D-ribose 5-phosphate <=> D-Glyceraldehyde 3-phosphate + Acetaldehyde (R01066, EC 4.1.2.4). Catalysed by deoxyribose-phosphate aldolase: deoC (E5206_17100).
* Deoxyribose <=> 2-Deoxy-D-ribose 5-phosphate. 2-Deoxy-D-ribose 5-phosphate + ADP <=> Deoxyribose + ATP (R02750, EC 2.7.1.15). Catalysed by ribokinase: E5206_01830.

Compounds on the reference map, across all species
Pyruvate; D-Glucose; D-Fructose 6-phosphate; D-Ribose 5-phosphate; D-Glyceraldehyde 3-phosphate; 5-Phospho-alpha-D-ribose 1-diphosphate; D-Ribose; 3-Phospho-D-glycerate; D-Glucono-1,5-lactone; D-Ribulose 5-phosphate; 2-Dehydro-3-deoxy-D-gluconate; beta-D-Glucose; D-Xylulose 5-phosphate; D-Gluconic acid; D-Glycerate; D-Erythrose 4-phosphate; 6-Phospho-D-gluconate; D-Fructose 1,6-bisphosphate; D-Glyceraldehyde; alpha-D-Ribose 1-phosphate; 2-Phospho-D-glycerate; alpha-D-Glucose 6-phosphate; 2-Deoxy-D-ribose 1-phosphate; 2-Deoxy-D-ribose 5-phosphate; D-Ribose 1,5-bisphosphate; beta-D-Glucose 6-phosphate; D-Ribulose 1,5-bisphosphate; 6-Phospho-2-dehydro-D-gluconate; D-Glucono-1,5-lactone 6-phosphate; Deoxyribose; Sedoheptulose; 2-Amino-2-deoxy-D-gluconate; 2-Dehydro-3-deoxy-6-phospho-D-gluconate; Sedoheptulose 7-phosphate; D-arabino-Hex-3-ulose 6-phosphate; 2-Keto-D-gluconic acid; D-Glucosaminate-6-phosphate

Name of this pathway: Pentose phosphate pathway - Arthrobacter sp. PAMC25564
KEGG pathway artp00030
Class: Metabolism > Carbohydrate metabolism

The pentose phosphate pathway is a process of glucose turnover that produces NADPH as reducing equivalents and pentoses as essential parts of nucleotides. There are two different phases in the pathway. One is irreversible oxidative phase in which glucose-6P is converted to ribulose-5P by oxidative decarboxylation, and NADPH is generated. The other is reversible non-oxidative phase in which phosphorylated sugars are interconverted to generate xylulose-5P, ribulose-5P, and ribose-5P. Phosphoribosyl pyrophosphate (PRPP) formed from ribose-5P is an activated compound used in the biosynthesis of histidine and purine/pyrimidine nucleotides. This pathway map also shows the Entner-Doudoroff pathway where 6-P-gluconate is dehydrated and then cleaved into pyruvate and glyceraldehyde-3P.

Modules complete in this genome
* Pentose phosphate pathway (Pentose phosphate cycle) (M00004)
* PRPP biosynthesis, ribose-5P => PRPP (M00005)
* Pentose phosphate pathway, oxidative phase, glucose-6P => ribulose-5P (M00006)
* Pentose phosphate pathway, non-oxidative phase, fructose-6P => ribose-5P (M00007)

Related pathways
* Glycolysis / Gluconeogenesis; Pentose and glucuronate interconversions; Galactose metabolism; Purine metabolism; Pyrimidine metabolism; Histidine metabolism; Glyoxylate and dicarboxylate metabolism; Vitamin B6 metabolism
